EMBL GEMs Lysinibacillus manganicus DSM 26584: Carbohydrates and related molecules
Organism: Lysinibacillus manganicus DSM 26584
9 reactions and 7 genes.
The model file names no subsystems; reactions are grouped by the subsystem or pathway that their identifiers have in BiGG, VMH, KEGG or MetaCyc, so a group may be only a fragment of its pathway.

- H2O + NAD+ + Propanal → 2 H+ + NADH + Propionate (n-C3:0) in the cytosol. Aldehyde dehydrogenase  propanal  NAD, encoded by WP_036182753.1.
- H2O + NAD+ + Aminoacetaldehyde → Glycine + H+ + NADH in the cytosol. Aldehyde dehydrogenase  aminoacetaldehyde  NAD, encoded by WP_036182753.1.
- H2O + NAD+ + Hexanal → 2 H+ + Hexanoate (n-C6:0) + NADH in the cytosol. Aldehyde dehydrogenase  hexanal  NAD (EC 1.2.1.3, 1.2.1.36, 1.2.1.48), encoded by WP_036182753.1.
- L-Arabinose + H+ + NADPH ⇌ NADP+ + L Arabinitol in the cytosol. Arabinose reductase (EC 1.1.1.2, 1.1.1.21), encoded by WP_036187070.1.
- 2 Glyoxylate + H+ → CO2 + 2 Hydroxy 3 oxopropanoate in the cytosol. Glyoxalate carboligase (EC 4.1.1.47), no gene assigned.
- (R)-Glycerate + NAD+ ⇌ H+ + NADH + 2 Hydroxy 3 oxopropanoate in the cytosol. 2 hydroxy 3 oxopropionate reductase  NAD (EC 1.1.1, 1.1.1.60), encoded by WP_036181947.1.
- 2-Methylcitrate ⇌ Methylisocitrate in the cytosol. Methyl cis aconitase, no gene assigned.
- FADH2 [cytosol] + 2 H+ [extracellular space] + Menaquinone 7 [cytosol] → FAD [cytosol] + 2 H+ [cytosol] + Menaquinol 7 [cytosol]. Succinate dehydrogenase, encoded by WP_036186007.1 and WP_036186009.1 and WP_036186010.1.
- H+ + L-tartrate → CO2 + (R)-Glycerate in the cytosol. Tartrate decarboxylase (EC 4.1.1.73), encoded by WP_036184902.1.